Organism: Staphylococcus epidermidis RP62A. Proteins placed by automatic annotation (unreviewed entries).

Member: coproporphyrinogen III oxidase (coproporphyrin-forming) (EC 1.3.3.15). Genes: hemG (SERP1366, Q5HNA6)
  coproporphyrinogen III + 3 O2 = coproporphyrin III + 3 H2O2 [RHEA:43436]

Pathway: protoheme biosynthesis (porphyrin-containing compound metabolism) in Staphylococcus epidermidis RP62A.
